Homologous recombination - Legionella lansingensis
KEGG pathway llg03440
Organism: Legionella lansingensis (Prokaryotes > Bacteria > other Gammaproteobacteria > Legionella)
The steps and any description are KEGG's general ones. This genome's genes are matched to them by orthology.
Class: Genetic Information Processing > Replication and repair

[Genes]
* recJ (44548918_01406): single-stranded-DNA-specific exonuclease [K07462; EC 3.1.-.-]
* ssb (44548918_00262): Single-strand binding protein (SSB) (Helix-destabilizing protein) [K03111]
* recF (44548918_00003): RecF recombinational DNA repair ATPase [K03629]
* recO (44548918_00849): DNA repair protein RecO (recombination protein O) [K03584]
* recR (44548918_00354): Recombination and repair protein recR [K06187]
* recA (44548918_00753): recombination protein RecA [K03553]
* polA (44548918_00099): DNA polymerase I [K02335; EC 2.7.7.7]
* ruvA (44548918_00996): Holliday junction ATP-dependent DNA helicase RuvA [K03550]
* ruvB (44548918_01212): Holliday junction DNA helicase RuvB [K03551; EC 5.6.2.4]
* ruvC (44548918_00995): Crossover junction endodeoxyribonuclease ruvC [K01159; EC 3.1.21.10]
* recG (44548918_00535): ATP-dependent DNA helicase RecG [K03655; EC 5.6.2.4]
* dnaE (44548918_01673): DNA polymerase III, alpha chain [K02337; EC 2.7.7.7]
* dnaN (44548918_00002): DNA polymerase III subunit beta [K02338; EC 2.7.7.7]
* holA (44548918_01108): DNA polymerase III, delta subunit [K02340; EC 2.7.7.7]
* holB (44548918_01355): DNA polymerase III, delta' subunit [K02341; EC 2.7.7.7]
* dnaQ (44548918_01341): DNA polymerase III subunit epsilon [K02342; EC 2.7.7.7]
* holC (44548918_01997): DNA polymerase III subunit chi [K02339; EC 2.7.7.7]
* priA (44548918_00089): Primosomal protein N' (replication factor Y) [K04066; EC 5.6.2.4]
